# Inositol phosphate metabolism - Actinobaculum sp. 313
KEGG pathway actt00562
Organism: Actinobaculum sp. 313 (Prokaryotes > Bacteria > Actinomycetota > Actinobaculum)
The steps and any description are KEGG's general ones. This genome's genes are matched to them by orthology.
Class: Metabolism > Carbohydrate metabolism

[Reactions]
  1D-myo-Inositol 3-phosphate => myo-Inositol. 1D-myo-Inositol 3-phosphate + H2O <=> myo-Inositol + Orthophosphate (R01187, EC 3.1.3.25). Catalysed by myo-inositol-1(or 4)-monophosphatase: DDD63_03410.
  Inositol 1-phosphate => myo-Inositol. Inositol 1-phosphate + H2O <=> myo-Inositol + Orthophosphate (R01185, EC 3.1.3.25). Catalysed by myo-inositol-1(or 4)-monophosphatase: DDD63_03410.
  2-Deoxy-5-keto-D-gluconic acid => 2-Deoxy-5-keto-D-gluconic acid 6-phosphate. 2-Deoxy-5-keto-D-gluconic acid + ATP <=> 2-Deoxy-5-keto-D-gluconic acid 6-phosphate + ADP (R05661, EC 2.7.1.92). Catalysed by 5-dehydro-2-deoxygluconokinase: iolC (DDD63_06205).
  3-Oxopropanoate => Acetyl-CoA. 3-Oxopropanoate + CoA + NAD+ <=> Acetyl-CoA + CO2 + NADH + H+ (R00705, EC 1.2.1.18, 1.2.1.27). Catalysed by malonate-semialdehyde dehydrogenase (acetylating) / methylmalonate-semialdehyde dehydrogenase: mmsA (DDD63_02095).
  3-Oxopropanoate => Acetyl-CoA. 3-Oxopropanoate + CoA + NADP+ <=> Acetyl-CoA + CO2 + NADPH + H+ (R00706, EC 1.2.1.18). Catalysed by malonate-semialdehyde dehydrogenase (acetylating) / methylmalonate-semialdehyde dehydrogenase: mmsA.
  Glycerone phosphate => D-Glyceraldehyde 3-phosphate. D-Glyceraldehyde 3-phosphate <=> Glycerone phosphate (R01015, EC 5.3.1.1). Catalysed by triosephosphate isomerase (TIM): DDD63_08055.
  myo-Inositol 4-phosphate => myo-Inositol. myo-Inositol 4-phosphate + H2O <=> myo-Inositol + Orthophosphate (R01186, EC 3.1.3.25). Catalysed by myo-inositol-1(or 4)-monophosphatase: DDD63_03410.
  D-Glucose 6-phosphate <=> 1D-myo-Inositol 3-phosphate (R07324, EC 5.5.1.4). Catalysed by myo-inositol-1-phosphate synthase: DDD63_11780.
